# RNA processing > organelle machinery > pre-mRNA splicing > plastidial RNA splicing > group-II intron splicing > CRS2-CAF splicing factor complexes > component CRS2

Organism: Carica papaya
Source: MapMan bin assignment (PLAZA 5.0)

Genes assigned to this bin (1):
- Cpa.g.sc170.56

Identifier: 16.11.4.1.1.9.1
Parent bin: RNA processing > organelle machinery > pre-mRNA splicing > plastidial RNA splicing > group-II intron splicing > CRS2-CAF splicing factor complexes
